Organism: Sedimentisphaera salicampi. Proteins placed by automatic annotation (unreviewed entries).

Sub-pathway: formate from pyruvate
Step 1 of 1: formate C-acetyltransferase (EC 2.3.1.54). Genes: pflB (STSP1_01200, A0A1W6LLZ0)
  formate + acetyl-CoA = pyruvate + CoA [RHEA:11844]

Pathway: pyruvate fermentation (fermentation) in Sedimentisphaera salicampi.
